EMBL GEMs Nitrosospira lacus APG3: Cysteine Metabolism
Organism: Nitrosospira lacus APG3
12 reactions and 14 genes.
The model file names no subsystems; reactions are grouped by the subsystem or pathway that their identifiers have in BiGG, VMH, KEGG or MetaCyc, so a group may be only a fragment of its pathway.

1. Alanyl aminopeptidase (cys-gly) (AMPTASECG), EC 3.4.13.18
   Cys-Gly + H2O => L-Cysteine + Glycine  (cytosol)
   Genes: WP_004174080.1 or WP_004178970.1

2. Cysteine synthase  Thiosulfate (AHSERL4), EC 2.5.1.47, 2.5.1.49, 4.2.99.8
   O-Acetyl-L-serine + Reduced thioredoxin + Thiosulfate <=> Acetate + L-Cysteine + H+ + Sulfite + Oxidized thioredoxin  (cytosol)
   Genes: WP_051049003.1

3. Sulfate adenyltransferase (SADT2), EC 2.7.7.4
   ATP + GTP + H2O + Sulfate => Adenosine 5'-phosphosulfate + GDP + Phosphate + Diphosphate  (cytosol)
   Genes: WP_040853253.1 or (WP_004179226.1 and WP_051049050.1)

4. Adenylyl-sulfate kinase (ADSK), EC 2.7.1.25
   Adenosine 5'-phosphosulfate + ATP => ADP + H+ + 3'-Phosphoadenylyl sulfate  (cytosol)
   Genes: WP_004180941.1 or (WP_004179226.1 and WP_051049050.1)

5. Phosphoadenylyl-sulfate reductase (thioredoxin) (PAPSR), EC 1.8.4.8
   3'-Phosphoadenylyl sulfate + Reduced thioredoxin => 2 H+ + Adenosine 3',5'-bisphosphate + Sulfite + Oxidized thioredoxin  (cytosol)
   Genes: WP_004179508.1

6. 3',5'-bisphosphate nucleotidase (BPNT), EC 3.1.3.7
   H2O + Adenosine 3',5'-bisphosphate => AMP + Phosphate  (cytosol)

7. Phosphoadenylyl-sulfate reductase (glutaredoxin) (PAPSR2), EC 1.8.4.8
   Glutaredoxin (reduced) + 3'-Phosphoadenylyl sulfate => Glutaredoxin (oxidized) + 2 H+ + Adenosine 3',5'-bisphosphate + Sulfite  (cytosol)
   Genes: WP_004180485.1 or WP_040852725.1

8. Serine O-acetyltransferase (SERAT), EC 2.3.1.30
   Acetyl-CoA + L-Serine <=> O-Acetyl-L-serine + CoA  (cytosol)
   Genes: WP_040852852.1

9. Cysteine synthase (CYSS), EC 2.5.1.65
   O-Acetyl-L-serine + Hydrogen sulfide => Acetate + L-Cysteine + H+  (cytosol)
   Genes: WP_004179479.1 or WP_004180085.1 or WP_051049003.1

10. Cysteine synthase (CYSS_2), EC 2.5.1.47, 2.5.1.65
   O-Acetyl-L-serine + Hydrogen sulfide => Acetate + L-Cysteine  (cytosol)
   Genes: WP_051049003.1

11. O-acetyl-L-serine sulfhydrylase (SLCYSS), EC 2.5.1.47
   O-Acetyl-L-serine + Thiosulfate => Acetate + S-Sulfo-L-cysteine  (cytosol)
   Genes: WP_004178675.1 or WP_051049003.1

12. S-sulfo-L-cysteine sulfite lyase (SCYSSL)
   2 Reduced glutathione + S-Sulfo-L-cysteine => L-Cysteine + Oxidized glutathione + H+ + Sulfite  (cytosol)

Genes: WP_004180941.1, WP_004179226.1, WP_051049050.1, WP_051049003.1, WP_004174080.1, WP_004178970.1, WP_004179479.1, WP_004180085.1, WP_004179508.1, WP_004180485.1, WP_040852725.1, WP_040853253.1, WP_040852852.1, WP_004178675.1